A KEGG organism pathway
Organism: Candidatus Contubernalis alkaliaceticus (Prokaryotes > Bacteria > other Bacillota > Contubernalis)
Projected from a reference pathway through KEGG orthologs, so not all of it need apply to this organism.

## Reaction sequence 1
(1) 5-(2-Hydroxyethyl)-4-methylthiazole => 4-Methyl-5-(2-phosphooxyethyl)thiazole. ATP + 5-(2-Hydroxyethyl)-4-methylthiazole <=> ADP + 4-Methyl-5-(2-phosphooxyethyl)thiazole (R04448, EC 2.7.1.50). Catalysed by hydroxyethylthiazole kinase: thiM (HUE98_04410).
(2) New starting compound: 4-Amino-5-hydroxymethyl-2-methylpyrimidine => 4-Amino-2-methyl-5-(phosphooxymethyl)pyrimidine. ATP + 4-Amino-5-hydroxymethyl-2-methylpyrimidine <=> ADP + 4-Amino-2-methyl-5-(phosphooxymethyl)pyrimidine (R03471, EC 2.7.1.49). Catalysed by hydroxymethylpyrimidine kinase / phosphomethylpyrimidine kinase / thiamine-phosphate diphosphorylase: thiD (HUE98_09900).
(3) 4-Amino-2-methyl-5-(phosphooxymethyl)pyrimidine => 4-Amino-5-hydroxymethyl-2-methylpyrimidine diphosphate. ATP + 4-Amino-2-methyl-5-(phosphooxymethyl)pyrimidine <=> ADP + 4-Amino-5-hydroxymethyl-2-methylpyrimidine diphosphate (R04509, EC 2.7.4.7). Catalysed by hydroxymethylpyrimidine kinase / phosphomethylpyrimidine kinase / thiamine-phosphate diphosphorylase: thiD.
(4) 4-Amino-5-hydroxymethyl-2-methylpyrimidine diphosphate + 4-Methyl-5-(2-phosphooxyethyl)thiazole => Thiamin monophosphate. 4-Amino-5-hydroxymethyl-2-methylpyrimidine diphosphate + 4-Methyl-5-(2-phosphooxyethyl)thiazole <=> Diphosphate + Thiamin monophosphate (R03223, EC 2.5.1.3). Catalysed by thiamine-phosphate pyrophosphorylase: thiE (HUE98_09115); hydroxymethylpyrimidine kinase / phosphomethylpyrimidine kinase / thiamine-phosphate diphosphorylase: thiD.

## Reaction sequence 2 (genes listed for only part of it)
(1) Glycine + NAD+ => ADP-5-ethyl-4-methylthiazole-2-carboxylate. Reaction R12026. No gene is listed for this step.
(2) ADP-5-ethyl-4-methylthiazole-2-carboxylate => 2-(2-Carboxy-4-methylthiazol-5-yl)ethyl phosphate. Reaction R10711. No gene is listed for this step.
(3) New starting compound: Aminoimidazole ribotide => 4-Amino-2-methyl-5-(phosphooxymethyl)pyrimidine. Aminoimidazole ribotide + S-Adenosyl-L-methionine <=> 4-Amino-2-methyl-5-(phosphooxymethyl)pyrimidine + 5'-Deoxyadenosine + L-Methionine + Formate + CO (R03472, EC 4.1.99.17). Catalysed by phosphomethylpyrimidine synthase: thiC (HUE98_04670).
(4) 4-Amino-2-methyl-5-(phosphooxymethyl)pyrimidine => 4-Amino-5-hydroxymethyl-2-methylpyrimidine diphosphate. Reaction R04509 (thiD), as in step 3 of reaction sequence 1.
(5) 4-Amino-5-hydroxymethyl-2-methylpyrimidine diphosphate + 2-(2-Carboxy-4-methylthiazol-5-yl)ethyl phosphate => Thiamin monophosphate. 4-Amino-5-hydroxymethyl-2-methylpyrimidine diphosphate + 2-(2-Carboxy-4-methylthiazol-5-yl)ethyl phosphate <=> Thiamin monophosphate + Diphosphate + CO2 (R10712, EC 2.5.1.3). Catalysed by thiamine-phosphate pyrophosphorylase: thiE; hydroxymethylpyrimidine kinase / phosphomethylpyrimidine kinase / thiamine-phosphate diphosphorylase: thiD.
(6) Thiamin monophosphate => Thiamin diphosphate. ATP + Thiamin monophosphate <=> ADP + Thiamin diphosphate (R00617, EC 2.7.4.16). Catalysed by thiamine-monophosphate kinase: thiL (HUE98_04675).

## Further reactions
* Thiamin monophosphate => Thiamine. Thiamin monophosphate + H2O <=> Thiamine + Orthophosphate (R02135, EC 3.1.3.100). Catalysed by ribosome biogenesis GTPase / thiamine phosphate phosphatase: rsgA (HUE98_09320), rsgA (HUE98_12150).
* Thiamin diphosphate => Thiamin monophosphate. Thiamin diphosphate + H2O <=> Thiamin monophosphate + Orthophosphate (R00615, EC 3.6.1.-). Catalysed by ribosome biogenesis GTPase / thiamine phosphate phosphatase: rsgA.
* Thiamin diphosphate => Thiamin triphosphate. Thiamin diphosphate + ADP <=> Thiamin triphosphate + AMP (R11319, EC 2.7.4.3). Catalysed by adenylate kinase: HUE98_17500.
* D-Glyceraldehyde 3-phosphate + Pyruvate => 1-Deoxy-D-xylulose 5-phosphate. Pyruvate + D-Glyceraldehyde 3-phosphate <=> 1-Deoxy-D-xylulose 5-phosphate + CO2 (R05636, EC 2.2.1.7). Catalysed by 1-deoxy-D-xylulose-5-phosphate synthase: HUE98_10785.
* [Enzyme]-cysteine + L-Cysteine => [Enzyme]-S-sulfanylcysteine. [Enzyme]-cysteine + L-Cysteine <=> [Enzyme]-S-sulfanylcysteine + L-Alanine (R07460, EC 2.8.1.7). Catalysed by cysteine desulfurase: nifS (HUE98_04560), nifS (HUE98_17260).

## Compounds on the reference map, across all species
NAD+; Pyridoxal phosphate; Pyruvate; Glycine; Thiamin diphosphate; L-Tyrosine; L-Cysteine; D-Glyceraldehyde 3-phosphate; Thiamine; Thiamin monophosphate; 4-Amino-5-hydroxymethyl-2-methylpyrimidine; Thiamine acetic acid; Thiamin triphosphate; Aminoimidazole ribotide; 5-(2-Hydroxyethyl)-4-methylthiazole; 4-Methyl-5-(2-phosphooxyethyl)thiazole; 4-Amino-2-methyl-5-(phosphooxymethyl)pyrimidine; 4-Amino-5-hydroxymethyl-2-methylpyrimidine diphosphate; Thiamine aldehyde; 1-Deoxy-D-xylulose 5-phosphate; Iminoglycine; Sulfur-carrier protein; [Enzyme]-cysteine; [Enzyme]-S-sulfanylcysteine; Adenylyl-[sulfur-carrier protein]; Thiocarboxy-[sulfur-carrier protein]; N-Formyl-4-amino-5-aminomethyl-2-methylpyrimidine; 2-[(2R,5Z)-2-Carboxy-4-methylthiazol-5(2H)-ylidene]ethyl phosphate; 2-(2-Carboxy-4-methylthiazol-5-yl)ethyl phosphate; 4-Amino-5-aminomethyl-2-methylpyrimidine; ADP-5-ethyl-4-methylthiazole-2-carboxylate

The pathway described above: Thiamine metabolism - Candidatus Contubernalis alkaliaceticus
KEGG pathway calk00730
Class: Metabolism > Metabolism of cofactors and vitamins

## Modules complete in this genome
* Thiamine salvage pathway, HMP/HET => TMP (M00899)

## Related pathways
* Glycolysis / Gluconeogenesis; Purine metabolism; Glycine, serine and threonine metabolism; Cysteine and methionine metabolism; Phenylalanine, tyrosine and tryptophan biosynthesis; Vitamin B6 metabolism
